Pathway: Atrazine degradation - Yoonia rhodophyticola
KEGG pathway yrh00791
Organism: Yoonia rhodophyticola (Prokaryotes > Bacteria > Alphaproteobacteria > Yoonia)
Derived from the reference map by orthology, which does not show that the pathway is active here.
Only part of this genome's gene assignments is listed here.
Class: Metabolism > Xenobiotics biodegradation and metabolism

Reactions:
- Urea => CO2. Urea + H2O <=> CO2 + 2 Ammonia (R00131, EC 3.5.1.5). Catalysed by urease subunit alpha: ureC (AABB31_20310).
- Urea => HCO3-. Urea + 2 H2O <=> HCO3- + 2 Ammonia (R13420, EC 3.5.1.5). Catalysed by urease subunit alpha: ureC.
